O-Antigen nucleotide sugar biosynthesis - Thermoflavifilum sp.
KEGG pathway theo00541
Organism: Thermoflavifilum sp. (Prokaryotes > Bacteria > Bacteroidota > Thermoflavifilum)
Genes are placed on KEGG's reference pathway by orthology. The organism may not use every step.
Class: Metabolism > Glycan biosynthesis and metabolism

[dTDP-L-Rha biosynthesis, Glc-1P => dTDP-L-Rha (module M00793, complete in this genome)]
1. D-Glucose 1-phosphate => dTDP-glucose. dTTP + D-Glucose 1-phosphate <=> Diphosphate + dTDP-glucose (R02328, EC 2.7.7.24). Catalysed by glucose-1-phosphate thymidylyltransferase: IMW88_02930, rfbA (IMW88_03005).
2. dTDP-glucose => dTDP-4-oxo-6-deoxy-D-glucose. dTDP-glucose <=> dTDP-4-oxo-6-deoxy-D-glucose + H2O (R06513, EC 4.2.1.46). Catalysed by dTDP-glucose 4,6-dehydratase: IMW88_01640, rfbB (IMW88_01645).
3. dTDP-4-oxo-6-deoxy-D-glucose <=> dTDP-4-dehydro-beta-L-rhamnose (R06514, EC 5.1.3.13). Catalysed by dTDP-4-dehydrorhamnose 3,5-epimerase: rfbC (IMW88_01650).
4. dTDP-4-dehydro-beta-L-rhamnose => dTDP-L-rhamnose. dTDP-L-rhamnose + NADP+ <=> dTDP-4-dehydro-beta-L-rhamnose + NADPH + H+ (R02777, EC 1.1.1.133). Catalysed by dTDP-4-dehydrorhamnose reductase: IMW88_10975.

[GDP-L-Fuc biosynthesis, GDP-Man => GDP-L-Fuc (module M01016, complete in this genome)]
1. GDP-mannose => GDP-4-dehydro-6-deoxy-D-mannose. GDP-mannose <=> GDP-4-dehydro-6-deoxy-D-mannose + H2O (R00888, EC 4.2.1.47). Catalysed by GDPmannose 4,6-dehydratase: gmd (IMW88_05730).
2. GDP-4-dehydro-6-deoxy-D-mannose => GDP-L-fucose. GDP-L-fucose + NADP+ <=> GDP-4-dehydro-6-deoxy-D-mannose + NADPH + H+ (R05692, EC 1.1.1.271). Catalysed by GDP-L-fucose synthase: IMW88_05735.

[UDP-ManNAc3NAcA biosynthesis, UDP-GlcNAc => UDP-ManNAc3NAcA (module M01035, partly present)]
1. UDP-N-acetyl-alpha-D-glucosamine => UDP-N-acetyl-2-amino-2-deoxy-D-glucuronate. UDP-N-acetyl-alpha-D-glucosamine + 2 NAD+ + H2O <=> UDP-N-acetyl-2-amino-2-deoxy-D-glucuronate + 2 NADH + 2 H+ (R00421, EC 1.1.1.136). Catalysed by UDP-N-acetyl-D-glucosamine/UDP-N-acetyl-D-galactosamine dehydrogenase: IMW88_09725.
2. UDP-N-acetyl-2-amino-2-deoxy-D-glucuronate => UDP-2-acetamido-2-deoxy-alpha-D-ribo-hex-3-uluronate. Reaction R10140. No gene is listed for this step.
3. UDP-2-acetamido-2-deoxy-alpha-D-ribo-hex-3-uluronate => UDP-2-acetamido-3-amino-2,3-dideoxy-alpha-D-glucuronate. UDP-2-acetamido-2-deoxy-alpha-D-ribo-hex-3-uluronate + L-Glutamate <=> UDP-2-acetamido-3-amino-2,3-dideoxy-alpha-D-glucuronate + 2-Oxoglutarate (R10141, EC 2.6.1.98). Catalysed by UDP-2-acetamido-2-deoxy-ribo-hexuluronate aminotransferase: IMW88_01630.
4. UDP-2-acetamido-3-amino-2,3-dideoxy-alpha-D-glucuronate => UDP-2,3-diacetamido-2,3-dideoxy-alpha-D-glucuronate. Acetyl-CoA + UDP-2-acetamido-3-amino-2,3-dideoxy-alpha-D-glucuronate <=> CoA + UDP-2,3-diacetamido-2,3-dideoxy-alpha-D-glucuronate (R10100, EC 2.3.1.201). Catalysed by UDP-2-acetamido-3-amino-2,3-dideoxy-glucuronate N-acetyltransferase: IMW88_08080.
5. UDP-2,3-diacetamido-2,3-dideoxy-alpha-D-glucuronate => UDP-2,3-diacetamido-2,3-dideoxy-alpha-D-mannuronate. Reaction R09600. No gene is listed for this step.

[Further reactions]
UDP-glucose => UDP-glucuronate. UDP-glucose + H2O + 2 NAD+ <=> UDP-glucuronate + 2 NADH + 2 H+ (R00286, EC 1.1.1.22). Catalysed by UDPglucose 6-dehydrogenase: IMW88_01635.
UDP-N-acetyl-D-galactosamine => UDP-N-acetyl-D-galactosaminuronic acid. UDP-N-acetyl-D-galactosamine + 2 NAD+ + H2O <=> UDP-N-acetyl-D-galactosaminuronic acid + 2 NADH + 2 H+ (R06894, EC 1.1.1.-). Catalysed by UDP-N-acetyl-D-glucosamine/UDP-N-acetyl-D-galactosamine dehydrogenase: IMW88_09725.
D-Mannose 1-phosphate <=> GDP-mannose. GTP + D-Mannose 1-phosphate <=> Diphosphate + GDP-mannose (R00885, EC 2.7.7.13). Catalysed by mannose-1-phosphate guanylyltransferase: IMW88_04380.
UDP-N-acetyl-D-galactosaminuronic acid => UDP-2-acetamido-2-deoxy-alpha-D-galacturonamide. UDP-N-acetyl-D-galactosaminuronic acid + ATP + L-Glutamine + H2O <=> UDP-2-acetamido-2-deoxy-alpha-D-galacturonamide + AMP + L-Glutamate + Diphosphate (R12590, EC 6.3.5.-). Catalysed by glutamine-dependent amidotransferase: asnB (IMW88_03950).

[Other genes on the map]
IMW88_02455: NAD-dependent epimerase/dehydratase family protein [K01784; EC 5.1.3.2]
galE (IMW88_03000): UDP-glucose 4-epimerase GalE [K01784; EC 5.1.3.2]
IMW88_11875: NAD-dependent epimerase [K08679; EC 5.1.3.6]
manA (IMW88_08585): mannose-6-phosphate isomerase, class I [K01809; EC 5.3.1.8]
glmM (IMW88_00940): phosphoglucosamine mutase [K01840; EC 5.4.2.8]

[Modules complete in this genome]
CMP-KDO biosynthesis, ribulose-5P => CMP-KDO (M00063)
ADP-LDmanHep biosynthesis, sedoheptulose-7P => ADP-LDmanHep (M00064)
dTDP-L-Rha biosynthesis, Glc-1P => dTDP-L-Rha (M00793)
GDP-L-Fuc biosynthesis, GDP-Man => GDP-L-Fuc (M01016)
GDP-DDmanHep biosynthesis, sedoheptulose-7P => GDP-DDmanHep (M01028)
